Zpz_sc01101.1.g00050.1.am.mk targets (part 1 of 2)
Zoysia pacifica, PlantRegMap

Genes with the motif in their promoter (1192):
Zpz_sc02706.1.g00010.1.sm.mk Zpz_sc00230.1.g00190.1.am.mk Zpz_sc02158.1.g00040.1.am.mk Zpz_sc00011.1.g00060.1.sm.mkhc Zpz_sc00344.1.g00390.1.am.mk Zpz_sc02976.1.g00080.1.am.mk Zpz_sc00889.1.g00350.1.am.mk Zpz_sc04651.1.g00010.1.am.mk Zpz_sc00690.1.g00270.1.sm.mk Zpz_sc03894.1.g00010.1.sm.mk Zpz_sc00242.1.g00160.1.sm.mk Zpz_sc02997.1.g00070.1.sm.mkhc Zpz_sc02639.1.g00030.1.am.mk Zpz_sc00101.1.g00090.1.am.mk Zpz_sc00963.1.g00060.1.am.mk Zpz_sc05228.1.g00010.1.sm.mk Zpz_sc00459.1.g00410.1.am.mk Zpz_sc00907.1.g00360.1.am.mk Zpz_sc02930.1.g00030.1.sm.mk Zpz_sc01602.1.g00190.1.sm.mkhc Zpz_sc04737.1.g00020.1.sm.mkhc Zpz_sc00811.1.g00110.1.sm.mk Zpz_sc01401.1.g00110.1.am.mk Zpz_sc01496.1.g00150.1.am.mkhc Zpz_sc00848.1.g00130.1.am.mk
Zpz_sc00424.1.g00150.1.sm.mk Zpz_sc00304.1.g00100.1.sm.mk Zpz_sc00306.1.g00280.1.am.mk Zpz_sc02235.1.g00100.1.sm.mk Zpz_sc03834.1.g00010.1.am.mk Zpz_sc00545.1.g00060.1.am.mkhc Zpz_sc00012.1.g00100.1.am.mk Zpz_sc02549.1.g00100.1.sm.mk Zpz_sc01379.1.g00150.1.sm.mk Zpz_sc01220.1.g00130.1.am.mk Zpz_sc00187.1.g00160.1.sm.mk Zpz_sc02317.1.g00060.1.am.mk Zpz_sc00152.1.g00020.1.am.mk Zpz_sc00998.1.g00240.1.am.mk Zpz_sc00020.1.g00760.1.am.mk Zpz_sc02301.1.g00060.1.am.mk Zpz_sc01247.1.g00060.1.sm.mk Zpz_sc00428.1.g00120.1.sm.mk Zpz_sc00020.1.g00110.1.sm.mk Zpz_sc02811.1.g00010.1.am.mk Zpz_sc00966.1.g00030.1.am.mk Zpz_sc00035.1.g00440.1.am.mk Zpz_sc00894.1.g00020.1.sm.mk Zpz_sc00002.1.g00250.1.sm.mk Zpz_sc05096.1.g00010.1.am.mk
Zpz_sc01298.1.g00110.1.am.mk Zpz_sc00047.1.g00250.1.sm.mk Zpz_sc00110.1.g00120.1.am.mk Zpz_sc02585.1.g00050.1.am.mk Zpz_sc02118.1.g00090.1.sm.mkhc Zpz_sc00160.1.g00110.1.am.mkhc Zpz_sc00959.1.g00020.1.am.mk Zpz_sc00476.1.g00050.1.sm.mkhc Zpz_sc00839.1.g00180.1.am.mk Zpz_sc04045.1.g00020.1.am.mk Zpz_sc00120.1.g00770.1.sm.mkhc Zpz_sc00957.1.g00020.1.sm.mkhc Zpz_sc02110.1.g00130.1.am.mk Zpz_sc00210.1.g00390.1.am.mk Zpz_sc00957.1.g00010.1.am.mk Zpz_sc00115.1.g00170.1.am.mk Zpz_sc00384.1.g00050.1.sm.mk Zpz_sc00462.1.g00040.1.am.mkhc Zpz_sc00059.1.g00050.1.sm.mk Zpz_sc01431.1.g00040.1.sm.mkhc Zpz_sc00062.1.g00690.1.am.mk Zpz_sc01314.1.g00040.1.sm.mkhc Zpz_sc01047.1.g00180.1.am.mk Zpz_sc00947.1.g00270.1.sm.mkhc Zpz_sc00774.1.g00030.1.am.mkhc
Zpz_sc00775.1.g00130.1.sm.mk Zpz_sc02392.1.g00010.1.sm.mk Zpz_sc00069.1.g00630.1.sm.mkhc Zpz_sc00903.1.g00020.1.sm.mk Zpz_sc00142.1.g00210.1.sm.mkhc Zpz_sc01949.1.g00100.1.am.mk Zpz_sc00497.1.g00190.1.am.mk Zpz_sc00739.1.g00050.1.am.mk Zpz_sc00426.1.g00120.1.am.mkhc Zpz_sc00085.1.g00140.1.am.mk Zpz_sc00613.1.g00090.1.am.mk Zpz_sc00084.1.g00110.1.sm.mk Zpz_sc00060.1.g00170.1.am.mk Zpz_sc04087.1.g00030.1.am.mk Zpz_sc00529.1.g00350.1.am.mk Zpz_sc00040.1.g00020.1.sm.mkhc Zpz_sc00288.1.g00120.1.am.mk Zpz_sc00035.1.g00070.1.sm.mk Zpz_sc01817.1.g00040.1.am.mk Zpz_sc02275.1.g00010.1.am.mk Zpz_sc00391.1.g00360.1.sm.mkhc Zpz_sc00315.1.g00100.1.am.mkhc Zpz_sc03253.1.g00020.1.am.mk Zpz_sc01359.1.g00080.1.am.mk Zpz_sc00419.1.g00060.1.sm.mk
Zpz_sc00185.1.g00140.1.am.mk Zpz_sc00452.1.g00110.1.am.mk Zpz_sc03992.1.g00010.1.am.mk Zpz_sc02336.1.g00080.1.am.mk Zpz_sc02910.1.g00040.1.am.mk Zpz_sc02902.1.g00020.1.am.mk Zpz_sc00056.1.g00140.1.am.mk Zpz_sc06812.1.g00010.1.am.mk Zpz_sc00422.1.g00030.1.am.mk Zpz_sc01497.1.g00010.1.am.mk Zpz_sc00015.1.g00360.1.sm.mk Zpz_sc00200.1.g00540.1.sm.mk Zpz_sc01726.1.g00030.1.am.mk Zpz_sc00322.1.g00140.1.am.mk Zpz_sc00890.1.g00150.1.am.mkhc Zpz_sc03241.1.g00020.1.sm.mkhc Zpz_sc01385.1.g00120.1.am.mk Zpz_sc00933.1.g00020.1.sm.mkhc Zpz_sc01864.1.g00020.1.am.mk Zpz_sc00938.1.g00070.1.am.mkhc Zpz_sc00201.1.g00210.1.am.mk Zpz_sc00463.1.g00020.1.am.mk Zpz_sc02640.1.g00010.1.am.mk Zpz_sc00657.1.g00210.1.sm.mkhc Zpz_sc04551.1.g00020.1.sm.mk
Zpz_sc00150.1.g00450.1.sm.mkhc Zpz_sc00537.1.g00240.1.am.mk Zpz_sc00727.1.g00200.1.sm.mkhc Zpz_sc00947.1.g00150.1.sm.mkhc Zpz_sc00492.1.g00050.1.am.mk Zpz_sc01629.1.g00040.1.am.mk Zpz_sc01086.1.g00070.1.sm.mk Zpz_sc01606.1.g00090.1.sm.mk Zpz_sc00125.1.g00350.1.sm.mkhc Zpz_sc01496.1.g00080.1.sm.mkhc Zpz_sc00590.1.g00140.1.sm.mkhc Zpz_sc00477.1.g00110.1.sm.mk Zpz_sc00579.1.g00280.1.am.mk Zpz_sc00188.1.g00320.1.sm.mk Zpz_sc02997.1.g00060.1.am.mk Zpz_sc02126.1.g00010.1.am.mkhc Zpz_sc02906.1.g00030.1.am.mk Zpz_sc00663.1.g00250.1.am.mk Zpz_sc04766.1.g00010.1.am.mk Zpz_sc00171.1.g00460.1.am.mk Zpz_sc01770.1.g00030.1.sm.mk Zpz_sc00557.1.g00290.1.am.mk Zpz_sc00020.1.g00710.1.sm.mkhc Zpz_sc02303.1.g00010.1.am.mk Zpz_sc04127.1.g00070.1.am.mk
Zpz_sc00728.1.g00100.1.sm.mk Zpz_sc01165.1.g00110.1.am.mk Zpz_sc00209.1.g00050.1.am.mk Zpz_sc01518.1.g00070.1.sm.mk Zpz_sc00097.1.g00410.1.am.mkhc Zpz_sc00019.1.g00470.1.am.mkhc Zpz_sc02067.1.g00070.1.am.mk Zpz_sc01276.1.g00040.1.sm.mkhc Zpz_sc00295.1.g00050.1.sm.mk Zpz_sc04515.1.g00050.1.sm.mkhc Zpz_sc00008.1.g00760.1.am.mk Zpz_sc00109.1.g00620.1.am.mk Zpz_sc00002.1.g00970.1.sm.mk Zpz_sc00013.1.g01120.1.sm.mk Zpz_sc00760.1.g00100.1.am.mk Zpz_sc01952.1.g00010.1.am.mk Zpz_sc02204.1.g00060.1.am.mk Zpz_sc02017.1.g00040.1.am.mk Zpz_sc02259.1.g00020.1.sm.mkhc Zpz_sc01108.1.g00150.1.sm.mk Zpz_sc01176.1.g00180.1.sm.mkhc Zpz_sc03813.1.g00030.1.am.mk Zpz_sc00181.1.g00310.1.am.mk Zpz_sc03340.1.g00010.1.am.mk Zpz_sc00499.1.g00080.1.sm.mkhc
Zpz_sc00052.1.g00320.1.am.mk Zpz_sc01010.1.g00080.1.am.mk Zpz_sc02390.1.g00050.1.am.mk Zpz_sc02374.1.g00070.1.am.mk Zpz_sc00670.1.g00120.1.am.mk Zpz_sc00111.1.g00370.1.am.mk Zpz_sc01941.1.g00020.1.sm.mk Zpz_sc01923.1.g00100.1.am.mk Zpz_sc00126.1.g00210.1.sm.mk Zpz_sc00232.1.g00240.1.sm.mk Zpz_sc04725.1.g00010.1.am.mkhc Zpz_sc02560.1.g00090.1.sm.mk Zpz_sc02301.1.g00070.1.sm.mk Zpz_sc00647.1.g00180.1.sm.mk Zpz_sc01467.1.g00120.1.sm.mk Zpz_sc00019.1.g00350.1.am.mk Zpz_sc01957.1.g00080.1.am.mk Zpz_sc01112.1.g00210.1.sm.mkhc Zpz_sc00421.1.g00290.1.sm.mkhc Zpz_sc03327.1.g00020.1.am.mk Zpz_sc03663.1.g00060.1.am.mk Zpz_sc01185.1.g00130.1.am.mk Zpz_sc00427.1.g00070.1.sm.mk Zpz_sc02015.1.g00040.1.am.mk Zpz_sc01560.1.g00070.1.am.mk
Zpz_sc00372.1.g00450.1.sm.mkhc Zpz_sc00646.1.g00260.1.sm.mk Zpz_sc01654.1.g00010.1.am.mk Zpz_sc03946.1.g00090.1.am.mk Zpz_sc05169.1.g00020.1.am.mk Zpz_sc00411.1.g00300.1.sm.mkhc Zpz_sc00862.1.g00040.1.am.mk Zpz_sc00569.1.g00190.1.am.mk Zpz_sc06465.1.g00010.1.am.mkhc Zpz_sc01003.1.g00280.1.am.mkhc Zpz_sc01145.1.g00170.1.am.mk Zpz_sc01956.1.g00030.1.am.mk Zpz_sc03127.1.g00020.1.am.mk Zpz_sc00360.1.g00230.1.am.mk Zpz_sc00585.1.g00090.1.am.mk Zpz_sc00235.1.g00120.1.sm.mkhc Zpz_sc03970.1.g00020.1.am.mk Zpz_sc03793.1.g00040.1.am.mk Zpz_sc01042.1.g00240.1.am.mk Zpz_sc00177.1.g00220.1.sm.mkhc Zpz_sc01843.1.g00150.1.am.mk Zpz_sc00706.1.g00100.1.am.mk Zpz_sc01271.1.g00120.1.am.mk Zpz_sc02155.1.g00070.1.am.mk Zpz_sc00444.1.g00100.1.sm.mk
Zpz_sc00448.1.g00020.1.am.mk Zpz_sc00760.1.g00030.1.am.mk Zpz_sc01864.1.g00010.1.am.mk Zpz_sc00206.1.g00350.1.am.mk Zpz_sc00433.1.g00120.1.am.mk Zpz_sc01417.1.g00130.1.am.mkhc Zpz_sc00536.1.g00280.1.sm.mk Zpz_sc00491.1.g00220.1.am.mkhc Zpz_sc02839.1.g00090.1.sm.mk Zpz_sc00013.1.g00930.1.am.mk Zpz_sc00088.1.g00370.1.am.mk Zpz_sc00454.1.g00130.1.am.mk Zpz_sc00034.1.g00610.1.am.mk Zpz_sc02115.1.g00040.1.sm.mk Zpz_sc00256.1.g00060.1.am.mk Zpz_sc04726.1.g00010.1.am.mk Zpz_sc01559.1.g00120.1.sm.mk Zpz_sc02177.1.g00030.1.am.mk Zpz_sc02812.1.g00040.1.am.mk Zpz_sc00953.1.g00010.1.am.mk Zpz_sc00078.1.g00030.1.am.mk Zpz_sc01697.1.g00060.1.sm.mk Zpz_sc01318.1.g00060.1.sm.mk Zpz_sc00216.1.g00060.1.am.mk Zpz_sc02662.1.g00010.1.am.mk
Zpz_sc00095.1.g00760.1.am.mk Zpz_sc03577.1.g00010.1.am.mk Zpz_sc02122.1.g00010.1.am.mk Zpz_sc04603.1.g00040.1.am.mkhc Zpz_sc01460.1.g00120.1.am.mkhc Zpz_sc01481.1.g00090.1.am.mk Zpz_sc00851.1.g00120.1.sm.mkhc Zpz_sc00069.1.g00640.1.sm.mk Zpz_sc02941.1.g00020.1.am.mk Zpz_sc00313.1.g00340.1.am.mk Zpz_sc01821.1.g00150.1.am.mkhc Zpz_sc00011.1.g00150.1.sm.mkhc Zpz_sc03154.1.g00030.1.am.mk Zpz_sc00085.1.g00130.1.am.mk Zpz_sc00607.1.g00100.1.am.mk Zpz_sc00769.1.g00200.1.sm.mk Zpz_sc00707.1.g00160.1.am.mk Zpz_sc02681.1.g00010.1.am.mk Zpz_sc01977.1.g00090.1.am.mk Zpz_sc03900.1.g00030.1.am.mk Zpz_sc01686.1.g00030.1.am.mkhc Zpz_sc04010.1.g00050.1.am.mk Zpz_sc00433.1.g00220.1.sm.mk Zpz_sc00919.1.g00060.1.sm.mk Zpz_sc00001.1.g02540.1.sm.mkhc
Zpz_sc04384.1.g00050.1.am.mk Zpz_sc00021.1.g00640.1.sm.mk Zpz_sc01563.1.g00060.1.sm.mk Zpz_sc00064.1.g00030.1.am.mk Zpz_sc02036.1.g00040.1.sm.mkhc Zpz_sc06685.1.g00010.1.am.mk Zpz_sc01171.1.g00080.1.am.mkhc Zpz_sc00005.1.g00210.1.sm.mkhc Zpz_sc01098.1.g00220.1.am.mk Zpz_sc02392.1.g00070.1.am.mk Zpz_sc00828.1.g00050.1.am.mk Zpz_sc00902.1.g00070.1.am.mk Zpz_sc00223.1.g00080.1.am.mk Zpz_sc00275.1.g00460.1.am.mk Zpz_sc05037.1.g00030.1.sm.mk Zpz_sc00001.1.g01720.1.am.mk Zpz_sc01401.1.g00030.1.sm.mk Zpz_sc04908.1.g00030.1.am.mk Zpz_sc01803.1.g00070.1.am.mk Zpz_sc00829.1.g00010.1.am.mk Zpz_sc05092.1.g00020.1.sm.mkhc Zpz_sc04417.1.g00040.1.am.mk Zpz_sc03851.1.g00020.1.am.mk Zpz_sc00032.1.g00200.1.am.mk Zpz_sc00406.1.g00440.1.sm.mkhc
Zpz_sc00843.1.g00290.1.am.mk Zpz_sc01746.1.g00020.1.am.mk Zpz_sc02213.1.g00060.1.sm.mkhc Zpz_sc01220.1.g00170.1.am.mk Zpz_sc00475.1.g00210.1.sm.mk Zpz_sc01585.1.g00050.1.am.mkhc Zpz_sc03097.1.g00070.1.am.mk Zpz_sc01395.1.g00060.1.sm.mk Zpz_sc01397.1.g00140.1.am.mk Zpz_sc03594.1.g00080.1.am.mk Zpz_sc01236.1.g00010.1.sm.mkhc Zpz_sc00360.1.g00220.1.am.mk Zpz_sc03143.1.g00070.1.sm.mkhc Zpz_sc02439.1.g00050.1.am.mk Zpz_sc00210.1.g00500.1.am.mk Zpz_sc01489.1.g00110.1.am.mkhc Zpz_sc00014.1.g00020.1.am.mk Zpz_sc00020.1.g00330.1.sm.mkhc Zpz_sc02583.1.g00020.1.sm.mk Zpz_sc02337.1.g00060.1.am.mk Zpz_sc01699.1.g00100.1.am.mk Zpz_sc01129.1.g00030.1.am.mk Zpz_sc00346.1.g00470.1.sm.mk Zpz_sc04373.1.g00020.1.am.mk Zpz_sc01912.1.g00030.1.am.mk
Zpz_sc02177.1.g00060.1.am.mk Zpz_sc00108.1.g00570.1.sm.mkhc Zpz_sc00584.1.g00130.1.sm.mkhc Zpz_sc02074.1.g00160.1.am.mk Zpz_sc01821.1.g00020.1.am.mk Zpz_sc01677.1.g00100.1.am.mk Zpz_sc00811.1.g00150.1.sm.mk Zpz_sc01186.1.g00140.1.sm.mk Zpz_sc03710.1.g00030.1.sm.mkhc Zpz_sc00003.1.g01090.1.am.mk Zpz_sc00274.1.g00240.1.am.mk Zpz_sc03445.1.g00050.1.am.mk Zpz_sc01352.1.g00200.1.am.mk Zpz_sc02932.1.g00080.1.sm.mk Zpz_sc00471.1.g00220.1.sm.mk Zpz_sc01944.1.g00020.1.am.mkhc Zpz_sc04319.1.g00020.1.sm.mkhc Zpz_sc02104.1.g00060.1.am.mk Zpz_sc01176.1.g00190.1.sm.mk Zpz_sc00107.1.g00440.1.sm.mkhc Zpz_sc02685.1.g00020.1.am.mk Zpz_sc03042.1.g00010.1.am.mk Zpz_sc03257.1.g00040.1.am.mk Zpz_sc05979.1.g00010.1.am.mk Zpz_sc03389.1.g00050.1.am.mk
Zpz_sc03576.1.g00010.1.am.mkhc Zpz_sc00055.1.g00580.1.am.mk Zpz_sc00987.1.g00080.1.am.mkhc Zpz_sc03825.1.g00010.1.am.mk Zpz_sc00364.1.g00030.1.am.mk Zpz_sc02442.1.g00150.1.am.mk Zpz_sc00160.1.g00230.1.am.mkhc Zpz_sc01752.1.g00100.1.am.mk Zpz_sc01698.1.g00040.1.sm.mkhc Zpz_sc00937.1.g00200.1.am.mk Zpz_sc00154.1.g00140.1.am.mk Zpz_sc01081.1.g00070.1.sm.mkhc Zpz_sc00003.1.g00180.1.am.mk Zpz_sc03448.1.g00050.1.sm.mk Zpz_sc01771.1.g00080.1.sm.mk Zpz_sc00369.1.g00170.1.es.mkhc Zpz_sc00605.1.g00070.1.am.mk Zpz_sc01879.1.g00120.1.am.mk Zpz_sc02414.1.g00160.1.sm.mk Zpz_sc00388.1.g00010.1.am.mk Zpz_sc01887.1.g00090.1.sm.mk Zpz_sc00019.1.g00070.1.am.mk Zpz_sc01671.1.g00190.1.am.mk Zpz_sc01592.1.g00030.1.sm.mkhc Zpz_sc01086.1.g00080.1.sm.mkhc
Zpz_sc00272.1.g00180.1.am.mk Zpz_sc02188.1.g00040.1.am.mk Zpz_sc02111.1.g00110.1.am.mk Zpz_sc01608.1.g00150.1.am.mk Zpz_sc05054.1.g00010.1.am.mk Zpz_sc01382.1.g00090.1.sm.mkhc Zpz_sc02142.1.g00010.1.sm.mk Zpz_sc00771.1.g00130.1.sm.mk Zpz_sc00375.1.g00310.1.am.mk Zpz_sc02850.1.g00030.1.sm.mkhc Zpz_sc03004.1.g00050.1.sm.mkhc Zpz_sc05844.1.g00010.1.am.mk Zpz_sc00781.1.g00120.1.am.mk Zpz_sc03804.1.g00010.1.sm.mk Zpz_sc00903.1.g00010.1.am.mk Zpz_sc00004.1.g00730.1.am.mk Zpz_sc00293.1.g00130.1.am.mk Zpz_sc02623.1.g00040.1.am.mk Zpz_sc09597.1.g00010.1.am.mk Zpz_sc02505.1.g00060.1.am.mk Zpz_sc01840.1.g00030.1.sm.mkhc Zpz_sc00137.1.g00200.1.am.mk Zpz_sc01847.1.g00140.1.am.mkhc Zpz_sc02498.1.g00020.1.am.mk Zpz_sc00773.1.g00060.1.am.mk
Zpz_sc00624.1.g00070.1.sm.mkhc Zpz_sc00986.1.g00200.1.sm.mk Zpz_sc01287.1.g00060.1.sm.mk Zpz_sc07406.1.g00010.1.am.mk Zpz_sc04616.1.g00010.1.sm.mk Zpz_sc00150.1.g00430.1.am.mk Zpz_sc00792.1.g00160.1.am.mk Zpz_sc00055.1.g00690.1.sm.mk Zpz_sc01676.1.g00090.1.sm.mkhc Zpz_sc00234.1.g00020.1.am.mk Zpz_sc01586.1.g00080.1.sm.mkhc Zpz_sc00304.1.g00320.1.am.mk Zpz_sc00642.1.g00090.1.sm.mkhc Zpz_sc00265.1.g00090.1.sm.mk Zpz_sc02400.1.g00020.1.am.mk Zpz_sc00572.1.g00090.1.am.mk Zpz_sc00878.1.g00130.1.am.mk Zpz_sc02624.1.g00020.1.sm.mkhc Zpz_sc01831.1.g00010.1.am.mk Zpz_sc02442.1.g00160.1.am.mk Zpz_sc04482.1.g00010.1.am.mk Zpz_sc02460.1.g00120.1.sm.mkhc Zpz_sc00438.1.g00110.1.sm.mk Zpz_sc02874.1.g00020.1.sm.mk Zpz_sc01169.1.g00090.1.am.mk
Zpz_sc00398.1.g00270.1.am.mk Zpz_sc02247.1.g00010.1.am.mk Zpz_sc03690.1.g00030.1.am.mk Zpz_sc00060.1.g00500.1.am.mk Zpz_sc01687.1.g00070.1.sm.mkhc Zpz_sc00101.1.g00130.1.am.mk Zpz_sc00196.1.g00580.1.am.mk Zpz_sc01824.1.g00050.1.am.mk Zpz_sc06921.1.g00010.1.am.mk Zpz_sc00531.1.g00080.1.am.mk Zpz_sc00036.1.g00440.1.sm.mk Zpz_sc00099.1.g00310.1.sm.mk Zpz_sc01996.1.g00130.1.am.mk Zpz_sc02531.1.g00100.1.am.mk Zpz_sc06650.1.g00010.1.sm.mk Zpz_sc00518.1.g00080.1.sm.mkhc Zpz_sc01408.1.g00070.1.am.mk Zpz_sc00619.1.g00040.1.am.mk Zpz_sc00429.1.g00350.1.am.mk Zpz_sc02155.1.g00110.1.am.mk Zpz_sc00450.1.g00110.1.am.mk Zpz_sc00002.1.g01600.1.sm.mkhc Zpz_sc07534.1.g00020.1.sm.mk Zpz_sc00255.1.g00170.1.am.mk Zpz_sc02254.1.g00010.1.am.mk
Zpz_sc01436.1.g00040.1.sm.mkhc Zpz_sc01083.1.g00090.1.sm.mk Zpz_sc01535.1.g00100.1.am.mk Zpz_sc00490.1.g00020.1.am.mk Zpz_sc00684.1.g00070.1.am.mk Zpz_sc01084.1.g00180.1.am.mk Zpz_sc00067.1.g00040.1.es.mkhc Zpz_sc00012.1.g00520.1.am.mkhc Zpz_sc01335.1.g00040.1.sm.mkhc Zpz_sc04284.1.g00020.1.sm.mk Zpz_sc00630.1.g00090.1.am.mkhc Zpz_sc00391.1.g00310.1.sm.mk Zpz_sc01446.1.g00030.1.sm.mk Zpz_sc00721.1.g00230.1.sm.mk Zpz_sc03241.1.g00030.1.sm.mk Zpz_sc00257.1.g00240.1.am.mk Zpz_sc04164.1.g00030.1.sm.mk Zpz_sc03601.1.g00020.1.sm.mkhc Zpz_sc02035.1.g00120.1.am.mk Zpz_sc01644.1.g00010.1.sm.mkhc Zpz_sc05731.1.g00010.1.am.mk Zpz_sc02980.1.g00050.1.sm.mkhc Zpz_sc00510.1.g00100.1.am.mk Zpz_sc00365.1.g00210.1.am.mkhc Zpz_sc00236.1.g00230.1.sm.mk
Zpz_sc02162.1.g00080.1.am.mk Zpz_sc00653.1.g00040.1.sm.mk Zpz_sc05822.1.g00010.1.am.mk Zpz_sc02656.1.g00020.1.am.mk Zpz_sc02202.1.g00020.1.am.mk Zpz_sc00444.1.g00160.1.sm.mk Zpz_sc00060.1.g00040.1.sm.mkhc Zpz_sc02986.1.g00050.1.sm.mkhc Zpz_sc00403.1.g00410.1.am.mkhc Zpz_sc00939.1.g00190.1.sm.mkhc Zpz_sc00192.1.g00290.1.sm.mk Zpz_sc01792.1.g00010.1.am.mk Zpz_sc00096.1.g00010.1.am.mk Zpz_sc00043.1.g00250.1.am.mk Zpz_sc01285.1.g00110.1.am.mk Zpz_sc04877.1.g00040.1.am.mk Zpz_sc01478.1.g00130.1.sm.mkhc Zpz_sc02896.1.g00050.1.sm.mk Zpz_sc00249.1.g00040.1.am.mk Zpz_sc00312.1.g00330.1.am.mk Zpz_sc00310.1.g00050.1.sm.mk Zpz_sc00169.1.g00320.1.sm.mk Zpz_sc00318.1.g00150.1.sm.mk Zpz_sc00896.1.g00180.1.am.mk Zpz_sc00045.1.g00080.1.sm.mkhc
Zpz_sc00875.1.g00100.1.am.mk Zpz_sc02876.1.g00050.1.am.mk Zpz_sc01594.1.g00090.1.am.mk Zpz_sc03229.1.g00010.1.am.mk Zpz_sc01488.1.g00170.1.sm.mk Zpz_sc01311.1.g00010.1.am.mk Zpz_sc00077.1.g00820.1.am.mkhc Zpz_sc03167.1.g00020.1.am.mk Zpz_sc02692.1.g00030.1.am.mk Zpz_sc00016.1.g00760.1.am.mk Zpz_sc04592.1.g00020.1.sm.mkhc Zpz_sc02016.1.g00100.1.am.mk Zpz_sc00149.1.g00230.1.sm.mkhc Zpz_sc01719.1.g00030.1.sm.mk Zpz_sc02183.1.g00120.1.sm.mk Zpz_sc00966.1.g00220.1.am.mk Zpz_sc01435.1.g00090.1.am.mk Zpz_sc00002.1.g00700.1.am.mk Zpz_sc06561.1.g00020.1.am.mk Zpz_sc02243.1.g00030.1.am.mkhc Zpz_sc05465.1.g00020.1.sm.mk Zpz_sc00957.1.g00230.1.sm.mk Zpz_sc05734.1.g00010.1.sm.mk Zpz_sc00030.1.g00960.1.am.mk Zpz_sc00091.1.g00130.1.sm.mkhc
Zpz_sc01690.1.g00040.1.am.mk Zpz_sc04217.1.g00020.1.am.mk Zpz_sc00279.1.g00220.1.sm.mkhc Zpz_sc00347.1.g00300.1.am.mkhc Zpz_sc02625.1.g00010.1.sm.mkhc Zpz_sc00444.1.g00170.1.es.mkhc Zpz_sc00652.1.g00250.1.am.mk Zpz_sc00547.1.g00240.1.sm.mk Zpz_sc05912.1.g00010.1.am.mk Zpz_sc03421.1.g00030.1.sm.mk Zpz_sc00410.1.g00340.1.am.mkhc Zpz_sc00570.1.g00020.1.am.mkhc Zpz_sc01177.1.g00040.1.am.mk Zpz_sc00435.1.g00150.1.am.mkhc Zpz_sc00009.1.g00260.1.sm.mk Zpz_sc06573.1.g00030.1.am.mk Zpz_sc01660.1.g00180.1.sm.mk Zpz_sc00985.1.g00150.1.am.mk Zpz_sc00889.1.g00360.1.am.mk Zpz_sc01866.1.g00130.1.sm.mkhc Zpz_sc01194.1.g00070.1.am.mk Zpz_sc00490.1.g00040.1.am.mk Zpz_sc00947.1.g00100.1.am.mkhc Zpz_sc01458.1.g00140.1.am.mkhc Zpz_sc01801.1.g00070.1.am.mk
Zpz_sc05071.1.g00010.1.am.mk Zpz_sc00123.1.g00120.1.am.mk Zpz_sc04127.1.g00040.1.am.mk Zpz_sc01373.1.g00040.1.es.mkhc Zpz_sc00425.1.g00090.1.am.mk Zpz_sc00279.1.g00440.1.am.mkhc Zpz_sc01335.1.g00100.1.sm.mkhc Zpz_sc00195.1.g00130.1.sm.mkhc Zpz_sc01322.1.g00230.1.sm.mk Zpz_sc01548.1.g00100.1.sm.mk Zpz_sc01220.1.g00140.1.am.mk Zpz_sc00439.1.g00150.1.sm.mkhc Zpz_sc03633.1.g00020.1.am.mk Zpz_sc03021.1.g00050.1.sm.mk Zpz_sc00245.1.g00160.1.am.mk Zpz_sc01521.1.g00070.1.sm.mkhc Zpz_sc04226.1.g00020.1.am.mk Zpz_sc00053.1.g00040.1.am.mk Zpz_sc00871.1.g00150.1.am.mk Zpz_sc00714.1.g00230.1.am.mk Zpz_sc00352.1.g00230.1.sm.mkhc Zpz_sc01550.1.g00060.1.am.mk Zpz_sc00008.1.g00260.1.am.mk Zpz_sc00438.1.g00350.1.am.mkhc Zpz_sc00013.1.g00470.1.am.mk
Zpz_sc00709.1.g00140.1.am.mkhc Zpz_sc02785.1.g00040.1.am.mk Zpz_sc00292.1.g00160.1.sm.mkhc Zpz_sc00381.1.g00160.1.sm.mkhc Zpz_sc00277.1.g00400.1.am.mk Zpz_sc02830.1.g00030.1.es.mkhc Zpz_sc00337.1.g00150.1.sm.mk Zpz_sc01276.1.g00110.1.am.mk Zpz_sc03265.1.g00010.1.am.mk Zpz_sc02101.1.g00030.1.am.mk Zpz_sc02925.1.g00060.1.am.mk Zpz_sc00008.1.g00820.1.am.mk Zpz_sc00149.1.g00480.1.am.mk Zpz_sc01128.1.g00110.1.sm.mk Zpz_sc00316.1.g00160.1.am.mkhc Zpz_sc00017.1.g00970.1.sm.mk Zpz_sc01440.1.g00080.1.am.mkhc Zpz_sc00991.1.g00160.1.sm.mkhc Zpz_sc01066.1.g00260.1.sm.mkhc Zpz_sc02593.1.g00090.1.am.mk Zpz_sc01475.1.g00040.1.am.mk Zpz_sc02386.1.g00020.1.sm.mkhc Zpz_sc04682.1.g00020.1.sm.mk Zpz_sc00573.1.g00040.1.sm.mk Zpz_sc00889.1.g00280.1.sm.mk
